One subsystem of EMBL GEMs Actinoplanes philippinensis DSM 43019, a genome-scale metabolic model of Actinoplanes philippinensis DSM 43019: 7 reactions and 11 genes.
The model file names no subsystems; reactions are grouped by the subsystem or pathway that their identifiers have in BiGG, VMH, KEGG or MetaCyc, so a group may be only a fragment of its pathway.

1. BMNMSHS
   Mycothiol (reduced) + Bimane → 2 H+ + Bimane conjugated mycothiol (mtb)  (cytosol)

2. Cys-1D-myo-inositol 2-deoxy-D-glucopyranoside synthase
   ATP + L-Cysteine + 1D-myo-inositol 2-deoxy-D-glucopyranoside → AMP + 2 H+ + Diphosphate + Cys-1D-myo-inositol 2-deoxy-D-glucopyranoside  (cytosol)
   Genes: WP_093611980.1

3. CYTBD2
   2 H+ [cytosol] + Menaquinol 8 [cytosol] + 0.5 O2 [cytosol] → H2O [cytosol] + Menaquinone 8 [cytosol] + 2 H+ [extracellular space]
   Genes: WP_093615841.1 and WP_093615843.1 and WP_093616020.1 and WP_093616635.1

4. Peroxidase (multiple substrates), EC 1.11.1.7
   Hydrogen peroxide + Methanol → Formaldehyde + 2 H2O  (cytosol)
   Genes: WP_093618950.1

5. Aldehyde dehydrogenase  formaldehyde  NAD, EC 1.2.1.46
   Formaldehyde + H2O + NAD+ → Formate + 2 H+ + NADH  (cytosol)
   Genes: WP_093613346.1 or WP_093613450.1 or WP_093615500.1 or WP_093622266.1

6. FORMCOAL
   ATP + CoA + Formate → AMP + Formyl-CoA + Diphosphate  (cytosol)

7. Formyl coa hydrolase, EC 3.1.2.10
   Formyl-CoA + H2O → CoA + Formate + H+  (cytosol)
   Genes: WP_093611215.1

Genes: WP_093613346.1, WP_093613450.1, WP_093615500.1, WP_093622266.1, WP_093611980.1, WP_093615841.1, WP_093615843.1, WP_093616020.1, WP_093616635.1, WP_093611215.1, WP_093618950.1

Subsystem: Redox Metabolism